A KEGG organism pathway
Organism: Erwinia billingiae (Prokaryotes > Bacteria > Enterobacteria > Erwinia)
Genes are placed on KEGG's reference pathway by orthology. The organism may not use every step.

Reactions:
* Lactosylceramide => Glucosylceramide. Lactosylceramide + H2O <=> Glucosylceramide + D-Galactose (R03355, EC 3.2.1.23). Catalysed by beta-galactosidase: lacZ (EbC_09440).
* Gangliotriaosylceramide-II3 sulfate => Lactosylceramide sulfate. Gangliotriaosylceramide-II3 sulfate + H2O <=> Lactosylceramide sulfate + N-Acetyl-D-galactosamine (R12963, EC 3.2.1.52). Catalysed by hexosaminidase: chb (EbC_12740), chb (EbC_39780).
* Globoside => alpha-D-Galactosyl-(1->4)-beta-D-galactosyl-(1->4)-beta-D-glucosyl-(1<->1)-ceramide. alpha-D-Galactosyl-(1->4)-beta-D-galactosyl-(1->4)-beta-D-glucosyl-(1<->1)-ceramide + N-Acetyl-D-galactosamine <=> Globoside + H2O (R04184, EC 3.2.1.52). Catalysed by hexosaminidase: chb.
* N-Acetyl-D-galactosaminyl-(N-acetylneuraminyl)-D-galactosyl-D-glucosylceramide => GM3. N-Acetyl-D-galactosaminyl-(N-acetylneuraminyl)-D-galactosyl-D-glucosylceramide + H2O <=> GM3 + N-Acetyl-D-galactosamine (R04586, EC 3.2.1.52). Catalysed by hexosaminidase: chb.
* GA2 => Lactosylceramide. GA2 + H2O <=> Lactosylceramide + N-Acetyl-D-galactosamine (R03492, EC 3.2.1.52). Catalysed by hexosaminidase: chb.

This pathway is Sphingolipid metabolism - Erwinia billingiae.
KEGG pathway ebi00600
Class: Metabolism > Lipid metabolism
